# Amino acid metabolism > glutamate group amino acid biosynthesis > glutamate-derived amino acids > ornithine > N2-acetylornithine aminotransferase

Organism: Marchantia polymorpha
Source: MapMan bin assignment (MapMan store resource 538)

Genes assigned to this bin (1):
- mapoly0013s0064

Identifier: 4.1.1.1.4
Parent bin: Amino acid metabolism > glutamate group amino acid biosynthesis > glutamate-derived amino acids > ornithine
